One subsystem of 9823 (GEMsforTrophicLevels), a genome-scale metabolic model of Sus scrofa: 16 reactions and 45 genes.

1. HMR_0703, EC 1.2.1.2
   2 H+ + 2 NADPH + palmitoyl-CoA → CoA + hexadecanol + 2 NADP+  (peroxisome)
   Genes: FAR2 or FAR1
   Evidence: PMID 15220348

2. HMR_0706, EC 2.3.1.42
   1-palmitoyl-dihydroxyacetone-phosphate + hexadecanol → GO3P + H+ + palmitate  (peroxisome)
   Genes: GNPAT
   Evidence: PMID 10215861, 10692424, 10415121

3. HMR_0705, EC 2.3.1.42
   DHAP + palmitoyl-CoA → 1-palmitoyl-dihydroxyacetone-phosphate + CoA  (peroxisome)
   Genes: GNPAT
   Evidence: PMID 10215861, 9536089, 11237722, 8186247

4. HMR_0708, EC 2.3.1.42
   GO3P + H+ + NADPH → 1-hexadecylglycerol-3-phosphate + NADP+  (cytosol)
   Genes: GNPAT
   Evidence: PMID 2335525

5. HMR_7598, EC 3.1.3.4
   2-acyl-1-alkyl-sn-glycero-3-phosphate + H2O → 1-alkyl-2-acylglycerol + Pi  (cytosol)
   Genes: PLPP3 or PLPPR4 or LPIN3 or LPIN1 or PLPP4 or CCDC159 or PLPP2 or PLPP5 or PLPP1 or PLPPR3 or LPIN2

6. HMR_7600, EC 2.7.8.2
   1-alkyl-2-acylglycerol + CDP-choline → 1-radyl-2-acyl-sn-glycero-3-phosphocholine + CMP + H+  (cytosol)
   Genes: CHPT1 or CEPT1

7. HMR_7615, EC 3.1.1.4
   1-radyl-2-acyl-sn-glycero-3-phosphocholine + H2O → 1-organyl-2-lyso-sn-glycero-3-phosphocholine + H+ + fatty acid pool  (cytosol)
   Genes: PLA2G6 or PLA2G2A or PLA2G2C or PLA2G4F or PLA2G4D or PLA2G4B or PLA2G3 or PLA2G12B or PLA2G4A or PLAAT3 or PLA2G1B or PLA2G2D or PLA2G2E or PLA2G5 or PLB1 or PLA2G2F or PLA2G4E or LOC110259864

8. HMR_7614, EC 2.3.1.23
   1-organyl-2-lyso-sn-glycero-3-phosphocholine + acyl-CoA pool → 1-radyl-2-acyl-sn-glycero-3-phosphocholine + CoA  (cytosol)
   Genes: LPCAT4 or LPCAT2 or LPCAT1 or LPCAT3

9. HMR_7604, EC 2.7.8.1
   1-alkenyl-2-acylglycerol + CDP-ethanolamine ⇌ CMP + H+ + O-1-alk-1-enyl-2-acyl-sn-glycero-3-phosphoethanolamine  (cytosol)
   Genes: CEPT1 or SELENOI

10. HMR_7603, EC 3.1.1.4
   H2O + O-1-alk-1-enyl-2-acyl-sn-glycero-3-phosphoethanolamine → 1-(1-alkenyl)-sn-glycero-3-phosphoethanolamine + H+ + fatty acid pool  (cytosol)
   Genes: PLA2G6 or PLA2G2A or PLA2G2C or PLA2G4F or PLA2G4D or PLA2G4B or PLA2G3 or PLA2G12B or PLA2G4A or PLAAT3 or PLA2G1B or PLA2G2D or PLA2G2E or PLA2G5 or PLB1 or PLA2G2F or PLA2G4E or LOC110259864

11. HMR_7602, EC 2.3.1.23
   1-(1-alkenyl)-sn-glycero-3-phosphoethanolamine + acyl-CoA pool → CoA + O-1-alk-1-enyl-2-acyl-sn-glycero-3-phosphoethanolamine  (cytosol)
   Genes: LPCAT4 or LPCAT2 or LPCAT1 or LPCAT3

12. HMR_7605, EC 3.1.4.4
   H2O + O-1-alk-1-enyl-2-acyl-sn-glycero-3-phosphoethanolamine → 2-acyl-1-(1-alkenyl)-sn-glycero-3-phosphate + ethanolamine + H+  (cytosol)
   Genes: PLD4 or PLD1 or PLD2 or PLD3

13. HMR_7606, EC 3.1.4.38
   1-(1-alkenyl)-sn-glycero-3-phosphoethanolamine + H2O → 1-(1-alkenyl)-sn-glycerol + ethanolamine-phosphate + H+  (cytosol)
   Genes: ENPP6

14. HMR_7607, EC 3.1.4.39
   1-(1-alkenyl)-sn-glycero-3-phosphoethanolamine + H+ + H2O → 1-(1-alkenyl)-sn-glycero-3-phosphate + ethanolamine  (cytosol)
   Genes: ENPP2

15. HMR_7610, EC 2.7.8.2
   1-alkyl-2-acetyl-sn-glycerol + CDP-choline ⇌ 2-acetyl-1-alkyl-sn-glycero-3-phosphocholine + CMP + H+  (cytosol)
   Genes: CHPT1 or CEPT1

16. fatty acyl-CoA reduction
   2 H+ + 2 NADPH + acyl-CoA pool → CoA + 2 NADP+ + Hydroxy Alkyl Chain  (peroxisome)
   Genes: FAR2 or FAR1

Subsystem: Ether lipid metabolism